Sulfur metabolism - Bradyrhizobium vignae
KEGG pathway bvz00920
Organism: Bradyrhizobium vignae (Prokaryotes > Bacteria > Alphaproteobacteria > Bradyrhizobium)
The steps and any description are KEGG's general ones. This genome's genes are matched to them by orthology.
Class: Metabolism > Energy metabolism

Sulfur is an essential element for life and the metabolism of organic sulfur compounds plays an important role in the global sulfur cycle. Sulfur occurs in various oxidation states ranging from +6 in sulfate to -2 in sulfide (H2S). Sulfate reduction can occur in both an energy consuming assimilatory pathway and an energy producing dissimilatory pathway. The assimilatory pathway, which is found in a wide range of organisms, produces reduced sulfur compounds for the biosynthesis of S-containing amino acids and does not lead to direct excretion of sulfide. In the dissimilatory pathway, which is restricted to obligatory anaerobic bacterial and archaeal lineages, sulfate (or sulfur) is the terminal electron acceptor of the respiratory chain producing large quantities of inorganic sulfide. Both pathways start from the activation of sulfate by reaction with ATP to form adenylyl sulfate (APS). In the assimilatory pathway APS is converted to 3'-phosphoadenylyl sulfate (PAPS) and then reduced to sulfite, and sulfite is further reduced to sulfide by the assimilatory sulfite reductase. In the dissimilatory pathway APS is directly reduced to sulfite, and sulfite is further reduced to sulfide by the dissimilatory sulfite reductase. The capacity for oxidation of sulfur is quite widespread among bacteria and archaea, comprising phototrophs and chemolithoautotrophs. The SOX (sulfur-oxidation) system is a well-known sulfur oxidation pathway and is found in both photosynthetic and non-photosynthetic sulfur-oxidizing bacteria. Green sulfur bacteria and purple sulfur bacteria carry out anoxygenic photosynthesis with reduced sulfur compounds such as sulfide and elemental sulfur, as well as thiosulfate (in some species with the SOX system), as the electron donor for photoautotrophic growth. In some chemolithoautotrophic sulfur oxidizers (such as Thiobacillus denitrificans), it has been suggested that dissimilatory sulfur reduction enzymes operate in the reverse direction, forming a sulfur oxidation pathway from sulfite to APS and then to sulfate.

## Assimilatory sulfate reduction, sulfate => H2S (module M00176, complete in this genome)
1) Sulfate <=> Adenylyl sulfate. ATP + Sulfate <=> Diphosphate + Adenylyl sulfate (R00529, EC 2.7.7.4). Catalysed by bifunctional enzyme CysN/CysC: BRAD3257_8162; sulfate adenylyltransferase subunit 2: cysD (BRAD3257_8161).
2) Adenylyl sulfate => 3'-Phosphoadenylyl sulfate. ATP + Adenylyl sulfate <=> ADP + 3'-Phosphoadenylyl sulfate (R00509, EC 2.7.1.25). Catalysed by bifunctional enzyme CysN/CysC: BRAD3257_8162.
3) 3'-Phosphoadenylyl sulfate => Sulfite. Thioredoxin + 3'-Phosphoadenylyl sulfate <=> Thioredoxin disulfide + Sulfite + Adenosine 3',5'-bisphosphate (R02021, EC 1.8.4.8). Catalysed by phosphoadenosine phosphosulfate reductase: cysH (BRAD3257_8156).
4) Sulfite <=> Hydrogen sulfide. Hydrogen sulfide + 3 NADP+ + 3 H2O <=> Sulfite + 3 NADPH + 3 H+ (R00858, EC 1.8.1.2). Catalysed by sulfite reductase (NADPH) flavoprotein alpha-component: BRAD3257_4444; sulfite reductase (NADPH) hemoprotein beta-component: BRAD3257_8158.

## Cysteine biosynthesis, serine => cysteine (module M00021, complete in this genome)
1) L-Serine => O-Acetyl-L-serine. L-Serine + Acetyl-CoA <=> O-Acetyl-L-serine + CoA (R00586, EC 2.3.1.30). Catalysed by serine O-acetyltransferase: cysE (BRAD3257_8043), cysE (BRAD3257_3526).
2) O-Acetyl-L-serine + Hydrogen sulfide => L-Cysteine. O-Acetyl-L-serine + Hydrogen sulfide <=> L-Cysteine + Acetate (R00897, EC 2.5.1.47). Catalysed by cysteine synthase: BRAD3257_6578, BRAD3257_0541, cysK (BRAD3257_4381), BRAD3257_4550.

## Dimethylsulfoniopropionate (DMSP) degradation, demethylation pathway, DMSP => methanethiol (module M00990, partly present)
1) S,S-Dimethyl-beta-propiothetin => 3-(Methylthio)propanoate. Reaction R10333. No gene is listed for this step.
2) 3-(Methylthio)propanoate => 3-(Methylthio)propanoyl-CoA. ATP + 3-(Methylthio)propanoate + CoA <=> AMP + Diphosphate + 3-(Methylthio)propanoyl-CoA (R10820, EC 6.2.1.44). Catalysed by 3-(methylthio)propionyl---CoA ligase: BRAD3257_4504, alkK (BRAD3257_5176), alkK (BRAD3257_6404).
3) 3-(Methylthio)propanoyl-CoA => 3-(Methylthio)acryloyl-CoA. 3-(Methylthio)propanoyl-CoA + Acceptor <=> 3-(Methylthio)acryloyl-CoA + Reduced acceptor (R11130, EC 1.3.99.41). Catalysed by 3-(methylsulfanyl)propanoyl-CoA dehydrogenase: mmgC (BRAD3257_6360), BRAD3257_0765.
4) 3-(Methylthio)acryloyl-CoA => Methanethiol + Acetaldehyde. 3-(Methylthio)acryloyl-CoA + 2 H2O <=> Acetaldehyde + Methanethiol + CoA + CO2 (R10936, EC 4.2.1.155). Catalysed by (methylthio)acryloyl-CoA hydratase: fad (BRAD3257_8266).

## Further reactions
* Thiosulfate => Sulfate. Thiosulfate + 5 H2O + 8 Ferricytochrome c <=> 2 Sulfate + 8 Ferrocytochrome c + 10 H+ (R10151). Catalysed by L-cysteine S-thiosulfotransferase: soxA (BRAD3257_8719), soxA (BRAD3257_5961); L-cysteine S-thiosulfotransferase: BRAD3257_8716, BRAD3257_5958; S-sulfosulfanyl-L-cysteine sulfohydrolase: BRAD3257_8721; sulfur-oxidizing protein SoxY: BRAD3257_8717, BRAD3257_2951, BRAD3257_5959; sulfur-oxidizing protein SoxZ: soxZ (BRAD3257_8718), BRAD3257_5960.
* Hydrogen sulfide => Sulfur. Hydrogen sulfide + 2 Ferricytochrome c <=> Sulfur + 2 Ferrocytochrome c + 2 H+ (R09499, EC 1.8.2.3). Catalysed by sulfide dehydrogenase [flavocytochrome c] flavoprotein chain: fccB (BRAD3257_5957).
* 3'-Phosphoadenylyl sulfate => Adenylyl sulfate. 3'-Phosphoadenylyl sulfate + H2O <=> Adenylyl sulfate + Orthophosphate (R00508, EC 3.1.3.7). Catalysed by 3'(2'), 5'-bisphosphate nucleotidase: BRAD3257_1426.
* Sulfite => Sulfate. Sulfite + H2O + 2 Ferricytochrome c <=> Sulfate + 2 Ferrocytochrome c + 2 H+ (R00528, EC 1.8.2.1). Catalysed by sulfite dehydrogenase (cytochrome) subunit B: BRAD3257_1383; sulfite dehydrogenase (cytochrome) subunit A: BRAD3257_1384.
* O-Succinyl-L-homoserine + Hydrogen sulfide => Succinate + L-Homocysteine. O-Succinyl-L-homoserine + Hydrogen sulfide <=> L-Homocysteine + Succinate (R01288, EC 2.5.1.-). Catalysed by O-succinylhomoserine sulfhydrylase: metZ (BRAD3257_8618).
* Methanethiol => Hydrogen sulfide. Methanethiol + Oxygen + H2O <=> Hydrogen sulfide + Formaldehyde + Hydrogen peroxide (R01851, EC 1.8.3.4). Catalysed by methanethiol oxidase: BRAD3257_8477.
* Methanethiol => Dimethyl sulfide. S-Adenosyl-L-methionine + Methanethiol <=> S-Adenosyl-L-homocysteine + Dimethyl sulfide (R11546, EC 2.1.1.334). Catalysed by methanethiol S-methyltransferase: BRAD3257_0832.
* Thiosulfate => Sulfite. Thiosulfate + Cyanide ion <=> Sulfite + Thiocyanate (R01931, EC 2.8.1.1). Catalysed by thiosulfate/3-mercaptopyruvate sulfurtransferase: BRAD3257_6490, sseA (BRAD3257_2564), BRAD3257_3371.
* L-Homoserine => O-Succinyl-L-homoserine. Succinyl-CoA + L-Homoserine <=> CoA + O-Succinyl-L-homoserine (R01777, EC 2.3.1.46). Catalysed by homoserine O-acetyltransferase/O-succinyltransferase: BRAD3257_8286, metX (BRAD3257_0914), BRAD3257_1828, BRAD3257_2580; homoserine O-succinyltransferase/O-acetyltransferase: BRAD3257_0536.
* Alkanesulfonate => Sulfite. Alkanesulfonate + Reduced FMN + Oxygen <=> Aldehyde + FMN + Sulfite + H2O (R07210, EC 1.14.14.5). Catalysed by FMN reductase: BRAD3257_1782; alkanesulfonate monooxygenase: ssuD (BRAD3257_7933), BRAD3257_1483, BRAD3257_2782.
* Methanesulfonic acid => Sulfite. Methanesulfonic acid + Reduced FMN + Oxygen <=> FMN + Sulfite + H2O + Formaldehyde (R10206, EC 1.14.14.34, 1.14.14.5). Catalysed by FMN reductase: BRAD3257_1782; alkanesulfonate monooxygenase: ssuD, BRAD3257_1483, BRAD3257_2782.

## Other genes on the map
* cysP (BRAD3257_8155): sulfate transport protein (ABC superfamily, peri_bind) [K23163]
* cysT (BRAD3257_8154): sulfate transport protein (ABC superfamily, membrane) [K02046]
* cysW (BRAD3257_8153): sulfate transport protein (ABC superfamily, membrane) [K02047]
* cysA (BRAD3257_8152): Sulfate/thiosulfate import ATP-binding protein CysA [K02045; EC 7.3.2.3]
* BRAD3257_2778: ABC transporter substrate-binding protein [K15553]
* ssuA (BRAD3257_7934): alkanesulfonate transporter subunit; periplasmic-binding component of ABC superfamily [K15553]
* BRAD3257_7935: ABC transporter aliphatic-sulfonate-binding protein [K15553]
* BRAD3257_8455: Putative aliphatic sulfonates-binding protein (fragment) [K15553]
* BRAD3257_8814: ABC transporter, substrate-binding protein, aliphatic sulfonates family [K15553]
* BRAD3257_2776: ABC transporter, substrate-binding protein, aliphatic sulfonates family [K15553]
* BRAD3257_2783: conserved exported protein of unknown function [K15553]
* BRAD3257_5862: ABC-type nitrate/sulfonate/bicarbonate transport system, periplasmic component [K15553]
* BRAD3257_6371: conserved protein of unknown function [K15553]
* BRAD3257_6040: ABC transporter, periplasmic substrate-binding protein [K15553]
* BRAD3257_2175: ABC transporter substrate-binding protein [K15553]
* BRAD3257_2752: ABC transporter substrate-binding protein [K15553]
* BRAD3257_5501: ABC transporter substrate-binding protein [K15553]
* BRAD3257_1480: conserved exported protein of unknown function [K15553]
* ssuC (BRAD3257_7932): alkanesulfonate transport protein (ABC superfamily, membrane) [K15554]
* BRAD3257_8813: ABC transporter permease protein [K15554]
* BRAD3257_6039: ABC-type nitrate/sulfonate/bicarbonate transport system, permease component [K15554]
* BRAD3257_2779: ABC transporter permease protein [K15554]
* BRAD3257_6369: conserved membrane protein of unknown function [K15554]
* BRAD3257_5502: ABC-type nitrate/sulfonate/bicarbonate transport system, permease component [K15554]
* BRAD3257_2750: ABC transporter permease protein [K15554]
* BRAD3257_1481: ABC transporter permease [K15554]
* BRAD3257_2176: Alkanesulfonate ABC transporter permease protein [K15554]
* BRAD3257_1482: conserved protein of unknown function [K15555; EC 7.6.2.14]
* ssuB (BRAD3257_7931): alkanesulfonate transporter subunit; ATP-binding component of ABC superfamily [K15555; EC 7.6.2.14]
* ssuB (BRAD3257_8812): alkanesulfonate transporter subunit; ATP-binding component of ABC superfamily [K15555; EC 7.6.2.14]
* BRAD3257_2749: conserved protein of unknown function [K15555; EC 7.6.2.14]
* ssuB (BRAD3257_2780): alkanesulfonate transporter subunit; ATP-binding component of ABC superfamily [K15555; EC 7.6.2.14]
* BRAD3257_6038: conserved protein of unknown function [K15555; EC 7.6.2.14]
* BRAD3257_2177: conserved protein of unknown function [K15555; EC 7.6.2.14]
* BRAD3257_6370: putative ATP-binding protein BAB2_1147 [K15555; EC 7.6.2.14]
* BRAD3257_5503: conserved protein of unknown function [K15555; EC 7.6.2.14]

## Modules complete in this genome
* Cysteine biosynthesis, serine => cysteine (M00021)
* Assimilatory sulfate reduction, sulfate => H2S (M00176)
* Sulfur oxidation, SOX system, thiosulfate => sulfate (M00595)
